Membrane Lipid Metabolism in Acinetobacter gyllenbergii NIPH 230
Subsystem of EMBL GEMs Acinetobacter gyllenbergii NIPH 230, a genome-scale metabolic model of Acinetobacter gyllenbergii NIPH 230. It holds 53 reactions and 34 genes.
The model file names no subsystems; reactions are grouped by the subsystem or pathway that their identifiers have in BiGG, VMH, KEGG or MetaCyc, so a group may be only a fragment of its pathway.

1. Acyl-CoA dehydrogenase (butanoyl-CoA), EC 1.3.99.3
   Butanoyl-CoA + Flavin adenine dinucleotide oxidized <-> Crotonoyl-CoA + Flavin adenine dinucleotide reduced  (cytosol)
   Genes: WP_016540255.1 or WP_016541810.1 or WP_016542544.1 or WP_023270079.1 or WP_023270081.1 or NG55_RS17400 [WP_023271366_1]

2. 3-hydroxyacyl-CoA dehydratase (3-hydroxybutanoyl-CoA), EC 4.2.1.55
   (S)-3-Hydroxybutanoyl-CoA <-> Crotonoyl-CoA + H2O  (cytosol)
   Genes: WP_016542545.1 or WP_023270307.1 or WP_023270464.1 or WP_023270919.1

3. Acyl-CoA dehydrogenase (hexanoyl-CoA), EC 1.3.99.3
   Flavin adenine dinucleotide oxidized + Hexanoyl-CoA (n-C6:0CoA) <-> Flavin adenine dinucleotide reduced + Trans-Hex-2-enoyl-CoA  (cytosol)
   Genes: WP_016540255.1 or WP_016541810.1 or WP_016542544.1 or WP_023270079.1 or WP_023270081.1 or NG55_RS17400 [WP_023271366_1]

4. 3-hydroxyacyl-CoA dehydratase (3-hydroxyhexanoyl-CoA), EC 4.2.1.74
   (S)-3-Hydroxyhexanoyl-CoA <-> H2O + Trans-Hex-2-enoyl-CoA  (cytosol)
   Genes: WP_016542545.1 or WP_023270307.1 or WP_023270784.1 or WP_023270919.1

5. Acyl-CoA dehydrogenase (octanoyl-CoA), EC 1.3.99.3
   Flavin adenine dinucleotide oxidized + Octanoyl-CoA (n-C8:0CoA) <-> Flavin adenine dinucleotide reduced + Trans-Oct-2-enoyl-CoA  (cytosol)
   Genes: WP_016540255.1 or WP_016541810.1 or WP_023270079.1 or WP_023270081.1 or NG55_RS17400 [WP_023271366_1]

6. 3-hydroxyacyl-CoA dehydratase (3-hydroxyoctanoyl-CoA), EC 4.2.1.74
   (S)-3-Hydroxyoctanoyl-CoA <-> H2O + Trans-Oct-2-enoyl-CoA  (cytosol)
   Genes: WP_016542545.1 or WP_023270307.1 or WP_023270784.1 or WP_023270919.1

7. Acyl-CoA dehydrogenase (dodecanoyl-CoA), EC 1.3.99.3
   Dodecanoyl-CoA (n-C12:0CoA) + Flavin adenine dinucleotide oxidized -> Trans-Dodec-2-enoyl-CoA + Flavin adenine dinucleotide reduced  (cytosol)
   Genes: WP_016540255.1 or WP_016541810.1 or WP_023270079.1 or WP_023270081.1 or NG55_RS17400 [WP_023271366_1]

8. 3-hydroxyacyl-CoA dehydratase (3-hydroxydodecanoyl-CoA), EC 4.2.1.74
   (S)-3-Hydroxydodecanoyl-CoA <-> Trans-Dodec-2-enoyl-CoA + H2O  (cytosol)
   Genes: WP_016542545.1 or WP_023270307.1 or WP_023270919.1

9. Acyl-CoA dehydrogenase (tetradecanoyl-CoA), EC 1.3.99.3
   Flavin adenine dinucleotide oxidized + Tetradecanoyl-CoA (n-C14:0CoA) <-> Flavin adenine dinucleotide reduced + Trans-Tetradec-2-enoyl-CoA  (cytosol)
   Genes: WP_016540255.1 or WP_016541810.1 or WP_023270079.1 or WP_023270081.1 or NG55_RS17400 [WP_023271366_1]

10. 3-cis-2-trans-enoyl-CoA isomerase, EC 5.3.3.8
   Tetradecenoyl-CoA (n-C14:1CoA) <-> Trans-Tetradec-2-enoyl-CoA  (cytosol)
   Genes: WP_016541460.1 or WP_023270307.1

11. 3-hydroxyacyl-CoA dehydratase (3-hydroxytetradecanoyl-CoA), EC 4.2.1.74
   (S)-3-Hydroxytetradecanoyl-CoA <-> H2O + Trans-Tetradec-2-enoyl-CoA  (cytosol)
   Genes: WP_016542545.1 or WP_023270307.1 or WP_023270784.1 or WP_023270919.1

12. Acyl-CoA dehydrogenase (octadecanoyl-CoA)
   Flavin adenine dinucleotide oxidized + Stearoyl-CoA (n-C18:0CoA) <-> Flavin adenine dinucleotide reduced + Trans-Octadec-2-enoyl-CoA  (cytosol)
   Genes: WP_016540255.1 or WP_016541810.1 or WP_023270079.1 or WP_023270081.1 or NG55_RS17400 [WP_023271366_1]

13. 3-cis-2-trans-enoyl-CoA isomerase, EC 5.3.3.8
   Octadecenoyl-CoA (n-C18:1CoA) <-> Trans-Octadec-2-enoyl-CoA  (cytosol)
   Genes: WP_016541460.1 or WP_023270307.1

14. 3-hydroxyacyl-CoA dehydratase (3-hydroxyoctadecanoyl-CoA), EC 4.2.1.134
   (S)-3-Hydroxyoctadecanoyl-CoA <-> H2O + Trans-Octadec-2-enoyl-CoA  (cytosol)
   Genes: WP_023270307.1

15. 3-cis-2-trans-enoyl-CoA isomerase, EC 5.3.3.8
   Hexadecenoyl-CoA (n-C16:1CoA) <-> Trans-Hexadec-2-enoyl-CoA  (cytosol)
   Genes: WP_016541460.1 or WP_023270307.1

16. Acyl-CoA dehydrogenase (hexadecanoyl-CoA), EC 1.3.99.3
   Flavin adenine dinucleotide oxidized + Palmitoyl-CoA (n-C16:0CoA) <-> Flavin adenine dinucleotide reduced + Trans-Hexadec-2-enoyl-CoA  (cytosol)
   Genes: WP_016540255.1 or WP_016541810.1 or WP_023270079.1 or WP_023270081.1 or NG55_RS17400 [WP_023271366_1]

17. 3-hydroxyacyl-CoA dehydratase (3-hydroxyhexadecanoyl-CoA), EC 4.2.1.74
   (S)-3-Hydroxyhexadecanoyl-CoA <-> H2O + Trans-Hexadec-2-enoyl-CoA  (cytosol)
   Genes: WP_016542545.1 or WP_023270307.1 or WP_023270784.1 or WP_023270919.1

18. Acetyl-CoA C-acetyltransferase, EC 2.3.1.9
   2 Acetyl-CoA <-> Acetoacetyl-CoA + Coenzyme A  (cytosol)
   Genes: fadA [WP_004802276_1] or WP_023270013.1 or WP_023270505.1 or WP_023271385.1

19. 3-hydroxyacyl-CoA dehydrogenase (acetoacetyl-CoA), EC 1.1.1.35
   Acetoacetyl-CoA + H+ + Nicotinamide adenine dinucleotide - reduced <-> (S)-3-Hydroxybutanoyl-CoA + Nicotinamide adenine dinucleotide  (cytosol)
   Genes: WP_023270512.1

20. 3-hydroxyacyl-CoA dehydrogenase (acetoacetyl-CoA), EC 1.1.1.35
   (S)-3-Hydroxybutanoyl-CoA + Nicotinamide adenine dinucleotide -> Acetoacetyl-CoA + H+ + Nicotinamide adenine dinucleotide - reduced  (cytosol)
   Genes: WP_016541460.1 or WP_023269530.1 or WP_023270919.1

21. 3-ketoacyl-CoA thiolase, EC 2.3.1.9
   Acetoacetyl-CoA + Coenzyme A -> 2 Acetyl-CoA  (cytosol)
   Genes: fadA [WP_004802276_1] or NG55_RS17130 [WP_016540616_1] or WP_023270013.1

22. Acetyl-CoA C-acyltransferase (butanoyl-CoA) (r), EC 2.3.1.9
   Acetyl-CoA + Butanoyl-CoA <-> 3-Oxohexanoyl-CoA + Coenzyme A  (cytosol)
   Genes: fadA [WP_004802276_1] or WP_023270013.1 or WP_023271385.1

23. 3-hydroxyacyl-CoA dehydrogenase (3-oxohexanoyl-CoA), EC 1.1.1.35
   3-Oxohexanoyl-CoA + H+ + Nicotinamide adenine dinucleotide - reduced <-> (S)-3-Hydroxyhexanoyl-CoA + Nicotinamide adenine dinucleotide  (cytosol)
   Genes: WP_023270512.1

24. 3-hydroxyacyl-CoA dehydrogenase (3-oxohexanoyl-CoA), EC 1.1.1.35
   (S)-3-Hydroxyhexanoyl-CoA + Nicotinamide adenine dinucleotide -> 3-Oxohexanoyl-CoA + H+ + Nicotinamide adenine dinucleotide - reduced  (cytosol)
   Genes: WP_016541460.1 or WP_023269530.1 or WP_023270919.1

25. Acetyl-CoA C-acyltransferase (hexanoyl-CoA) (r), EC 2.3.1.9
   Acetyl-CoA + Hexanoyl-CoA (n-C6:0CoA) <-> 3-Oxooctanoyl-CoA + Coenzyme A  (cytosol)
   Genes: fadA [WP_004802276_1] or WP_023270013.1 or WP_023271385.1

26. 3-hydroxyacyl-CoA dehydrogenase (3-oxooctanoyl-CoA), EC 1.1.1.35
   3-Oxooctanoyl-CoA + H+ + Nicotinamide adenine dinucleotide - reduced <-> (S)-3-Hydroxyoctanoyl-CoA + Nicotinamide adenine dinucleotide  (cytosol)
   Genes: WP_023270512.1

27. 3-hydroxyacyl-CoA dehydrogenase (3-oxooctanoyl-CoA), EC 1.1.1.35
   (S)-3-Hydroxyoctanoyl-CoA + Nicotinamide adenine dinucleotide -> 3-Oxooctanoyl-CoA + H+ + Nicotinamide adenine dinucleotide - reduced  (cytosol)
   Genes: WP_016541460.1 or WP_023269530.1 or WP_023270919.1

28. Acetyl-CoA C-acyltransferase (octanoyl-CoA) (r), EC 2.3.1.9
   Acetyl-CoA + Octanoyl-CoA (n-C8:0CoA) <-> 3-Oxodecanoyl-CoA + Coenzyme A  (cytosol)
   Genes: fadA [WP_004802276_1] or WP_023270013.1 or WP_023271385.1

29. 3-hydroxyacyl-CoA dehydrogenase (3-oxodecanoyl-CoA), EC 1.1.1.35
   3-Oxodecanoyl-CoA + H+ + Nicotinamide adenine dinucleotide - reduced <-> (S)-3-Hydroxydecanoyl-CoA + Nicotinamide adenine dinucleotide  (cytosol)
   Genes: WP_023270512.1

30. 3-hydroxyacyl-CoA dehydratase (3-hydroxydecanoyl-CoA), EC 4.2.1.74
   (S)-3-Hydroxydecanoyl-CoA <-> Trans-Dec-2-enoyl-CoA + H2O  (cytosol)
   Genes: WP_016542545.1 or WP_023270307.1 or WP_023270784.1 or WP_023270919.1

31. Acyl-CoA dehydrogenase (decanoyl-CoA), EC 1.3.99.3
   Decanoyl-CoA (n-C10:0CoA) + Flavin adenine dinucleotide oxidized <-> Trans-Dec-2-enoyl-CoA + Flavin adenine dinucleotide reduced  (cytosol)
   Genes: WP_016540255.1 or WP_016541810.1 or WP_023270079.1 or WP_023270081.1 or NG55_RS17400 [WP_023271366_1]

32. 3-hydroxyacyl-CoA dehydrogenase (3-oxodecanoyl-CoA), EC 1.1.1.35
   (S)-3-Hydroxydecanoyl-CoA + Nicotinamide adenine dinucleotide -> 3-Oxodecanoyl-CoA + H+ + Nicotinamide adenine dinucleotide - reduced  (cytosol)
   Genes: WP_016541460.1 or WP_023269530.1 or WP_023270919.1

33. Acetyl-CoA C-acyltransferase (dodecanoyl-CoA) (r), EC 2.3.1.9
   Acetyl-CoA + Dodecanoyl-CoA (n-C12:0CoA) <-> 3-Oxotetradecanoyl-CoA + Coenzyme A  (cytosol)
   Genes: fadA [WP_004802276_1] or WP_023270013.1 or WP_023271385.1

34. 3-hydroxyacyl-CoA dehydrogenase (3-oxotetradecanoyl-CoA), EC 1.1.1.35
   3-Oxotetradecanoyl-CoA + H+ + Nicotinamide adenine dinucleotide - reduced <-> (S)-3-Hydroxytetradecanoyl-CoA + Nicotinamide adenine dinucleotide  (cytosol)
   Genes: WP_023270512.1

35. 3-hydroxyacyl-CoA dehydrogenase (3-oxotetradecanoyl-CoA), EC 1.1.1.35
   (S)-3-Hydroxytetradecanoyl-CoA + Nicotinamide adenine dinucleotide -> 3-Oxotetradecanoyl-CoA + H+ + Nicotinamide adenine dinucleotide - reduced  (cytosol)
   Genes: WP_016541460.1 or WP_023269530.1 or WP_023270919.1

36. Acetyl-CoA C-acyltransferase (tetradecanoyl-CoA) (r), EC 2.3.1.9
   Acetyl-CoA + Tetradecanoyl-CoA (n-C14:0CoA) <-> 3-Oxohexadecanoyl-CoA + Coenzyme A  (cytosol)
   Genes: fadA [WP_004802276_1] or WP_023270013.1 or WP_023271385.1

37. 3-hydroxyacyl-CoA dehydrogenase (3-oxohexadecanoyl-CoA), EC 1.1.1.35
   3-Oxohexadecanoyl-CoA + H+ + Nicotinamide adenine dinucleotide - reduced <-> (S)-3-Hydroxyhexadecanoyl-CoA + Nicotinamide adenine dinucleotide  (cytosol)
   Genes: WP_023270512.1

38. 3-hydroxyacyl-CoA dehydrogenase (3-oxohexadecanoyl-CoA), EC 1.1.1.35
   (S)-3-Hydroxyhexadecanoyl-CoA + Nicotinamide adenine dinucleotide -> 3-Oxohexadecanoyl-CoA + H+ + Nicotinamide adenine dinucleotide - reduced  (cytosol)
   Genes: WP_016541460.1 or WP_023269530.1 or WP_023270919.1

39. Acetyl-CoA acyltransferase (hexadecanoyl-CoA), (r)
   3-Oxooctadecanoyl-CoA + Coenzyme A <-> Acetyl-CoA + Palmitoyl-CoA (n-C16:0CoA)  (cytosol)
   Genes: fadA [WP_004802276_1] or WP_023270013.1 or WP_023271385.1

40. Acetyl-CoA carboxylase, EC 6.4.1.2
   Acetyl-CoA + ATP + Bicarbonate -> ADP + H+ + Malonyl-CoA + Phosphate  (cytosol)
   Genes: NG55_RS18045 [WP_004655633_1] and accB [WP_016540325_1] and accC [WP_016540326_1] and accD [WP_016540642_1]

41. Malonyl-CoA-ACP transacylase, EC 2.3.1.86
   Acyl carrier protein + Malonyl-CoA <-> Coenzyme A + Malonyl-[acyl-carrier protein]  (cytosol)
   Genes: WP_023269786.1 or WP_023270686.1 or (acpP [WP_004655272_1] and WP_023270686.1)

42. Beta-ketoacyl-ACP synthase, EC 2.3.1.86
   Acetyl-ACP + H+ + Malonyl-[acyl-carrier protein] -> Acyl carrier protein + Acetoacetyl-ACP + CO2  (cytosol)
   Genes: WP_016539769.1 or WP_023270634.1 or WP_023271347.1 or WP_023271350.1

43. Acetyl-CoA ACP transacylase, EC 2.3.1.86
   Acyl carrier protein + Acetyl-CoA <-> Acetyl-ACP + Coenzyme A  (cytosol)
   Genes: WP_016539769.1 or WP_023270634.1 or WP_023271347.1 or WP_023271350.1

44. Beta-ketoacyl-ACP synthase (2), EC 2.3.1.180
   Acetyl-CoA + H+ + Malonyl-[acyl-carrier protein] -> Acetoacetyl-ACP + CO2 + Coenzyme A  (cytosol)
   Genes: WP_016539769.1 or WP_023271347.1 or WP_023271350.1

45. 3-hydroxy-myristoyl-ACP synthesis
   Dodecanoyl-ACP (n-C12:0ACP) + 2 H+ + Malonyl-[acyl-carrier protein] + Nicotinamide adenine dinucleotide phosphate - reduced -> (R)-3-Hydroxytetradecanoyl-[acyl-carrier protein] + Acyl carrier protein + CO2 + Nicotinamide adenine dinucleotide phosphate  (cytosol)
   Genes: (WP_016541729.1 and WP_023270634.1) or (WP_016541729.1 and WP_023271350.1)

46. Malonyl-ACP decarboxylase, EC 4.1.1.87
   H+ + Malonyl-[acyl-carrier protein] -> Acetyl-ACP + CO2  (cytosol)
   Genes: WP_016539769.1 or WP_023270634.1 or WP_023271347.1 or WP_023271350.1 or (WP_023269783.1 and WP_023269784.1)

47. Acetyl-CoA C-acyltransferase (decanoyl-CoA) (r), EC 2.3.1.9
   3-Oxododecanoyl-CoA + Coenzyme A -> Acetyl-CoA + Decanoyl-CoA (n-C10:0CoA)  (cytosol)
   Genes: fadA [WP_004802276_1] or WP_023270013.1 or WP_023271385.1

48. CDP-Diacylglycerol pyrophostatase (Ecoli)
   H2O + 0.02 CDPdiacylglycerol (E coli) -> CMP + 2 H+ + 0.02 Phosphatidate (E.coli)  (cytosol)

49. CDP-Diacylglycerol synthetase (Ecoli)
   CTP + H+ + 0.02 Phosphatidate (E.coli) <-> Diphosphate + 0.02 CDPdiacylglycerol (E coli)  (cytosol)
   Genes: WP_023269891.1

50. 3-hydroxyacyl-CoA dehydrogenase (3-oxododecanoyl-CoA), EC 1.1.1.35
   3-Oxododecanoyl-CoA + H+ + Nicotinamide adenine dinucleotide - reduced <-> (S)-3-Hydroxydodecanoyl-CoA + Nicotinamide adenine dinucleotide  (cytosol)
   Genes: WP_023270512.1

51. 3-hydroxyacyl-CoA dehydrogenase (3-oxododecanoyl-CoA), EC 1.1.1.35
   (S)-3-Hydroxydodecanoyl-CoA + Nicotinamide adenine dinucleotide -> 3-Oxododecanoyl-CoA + H+ + Nicotinamide adenine dinucleotide - reduced  (cytosol)
   Genes: WP_016541460.1 or WP_023269530.1 or WP_023270919.1

52. 3-hydroxyacyl-CoA dehydrogenase (3-oxooctadecanoyl-CoA), peroxisomal, EC 1.1.1.35
   3-Oxooctadecanoyl-CoA + H+ + Nicotinamide adenine dinucleotide - reduced <-> (S)-3-Hydroxyoctadecanoyl-CoA + Nicotinamide adenine dinucleotide  (cytosol)
   Genes: WP_023270512.1

53. 3-hydroxyacyl-CoA dehydrogenase (3-oxooctadecanoyl-CoA), EC 1.1.1.35
   (S)-3-Hydroxyoctadecanoyl-CoA + Nicotinamide adenine dinucleotide -> 3-Oxooctadecanoyl-CoA + H+ + Nicotinamide adenine dinucleotide - reduced  (cytosol)
   Genes: WP_016541460.1